One subsystem of 2153354.10 (emmamglass/ProbioticsAndWomensHealth), a genome-scale metabolic model of Klebsiella huaxiensis: 12 reactions and 33 genes.
The model file names no subsystems; reactions are grouped by the subsystem or pathway that their identifiers have in BiGG, VMH, KEGG or MetaCyc, so a group may be only a fragment of its pathway.
The model names genes by KEGG entries, such as add:HUW48_21630. These are probably homologs, not this organism's own genes.

- CoA + Succinate + ATP <-> ADP + Succinyl-CoA + Phosphate in the cytosol. Succinate Thiokinase (EC 6.2.1.5), encoded by add:HUW48_21630 or klw:DA718_19710 or cma:Cmaq_1221 or klw:DA718_19705.
- Dihydrolipoamide-E + Succinyl-CoA <-> S-Succinyldihydrolipoamide-E + CoA in the cytosol. 2-oxoacid dehydrogenase family protein (EC 2.3.1.61), encoded by klw:DA718_19715.
- Enzyme N6-(lipoyl)lysine + 3-Carboxy-1-hydroxypropyl-ThPP <-> S-Succinyldihydrolipoamide-E + TPP in the cytosol. 2-oxoglutarate dehydrogenase E1 component, putative / oxoglutarate decarboxylase, putative / alpha-ketoglutaric dehydrogenase, putative (EC 1.2.4.2), encoded by klw:DA718_19720.
- 2-Oxoglutarate + TPP + H+ -> 3-Carboxy-1-hydroxypropyl-ThPP + CO2 in the cytosol. 2-Oxoglutarate Dehydrogenase E1 Component, Putative / Oxoglutarate Decarboxylase, Putative / Alpha-Ketoglutaric Dehydrogenase, Putative (EC 1.2.4.2), encoded by klw:DA718_19720.
- Q + Succinate <-> Fumarate + QH2 in the cytosol. Complex_II (EC 1.3.5.1), encoded by lhk:LHK_02418 or lpd:AYR62_15150 or klw:DA718_19730 or klw:DA718_26475 or kin:AB182_28225 or klw:DA718_26470 or klw:DA718_19740 or klw:DA718_13325 or dal:Dalk_4444 or klw:DA718_26480 or klw:DA718_19725 or klw:DA718_19735 or klw:DA718_26485.
- L-Malate <-> H2O + Fumarate in the cytosol. Fumarate Hydratase (EC 4.2.1.2), encoded by klw:DA718_13170 or klw:DA718_13310 or ccv:CCV52592_0433 or klw:DA718_19645 or klw:DA718_13165.
- NAD + L-Malate <-> NADH + Oxaloacetate + H+ in the cytosol. Malate Dehydrogenase (Nad) (EC 1.1.1.299, 1.1.1.37), encoded by klw:DA718_02915.
- H2O + Acetyl-CoA + Oxaloacetate -> Citrate + CoA + H+ in the cytosol. Citrate Synthase (EC 2.3.3.1, 2.3.3.16, 2.3.3.3), encoded by klw:DA718_09680 or klw:DA718_19745 or klw:DA718_17940.
- Citrate <-> H2O + cis-Aconitate in the cytosol. Aconitate Hydratase (EC 4.2.1.3, 4.2.1.4), encoded by hyf:DTO96_101282 or klw:DA718_28150 or klw:DA718_16225 or klw:DA718_23625.
- cis-Aconitate + H2O <-> Isocitrate in the cytosol. Aconitate Hydratase, Cytoplasmic, Putative / Citrate Hydro-Lyase/Aconitase, Putative (EC 4.2.1.3), encoded by hyf:DTO96_101282 or klw:DA718_28150 or klw:DA718_16225 or klw:DA718_23625.
- NADP + Isocitrate <-> NADPH + H+ + Oxalosuccinate in the cytosol. Isocitrate:Nadp+ Oxidoreductase (EC 1.1.1.42), encoded by klw:DA718_16930.
- Oxalosuccinate + H+ -> CO2 + 2-Oxoglutarate in the cytosol. IDH (ambiguous) (EC 1.1.1.42, 4.1.1.-), encoded by klw:DA718_16930.

Subsystem: Citrate cycle (TCA cycle)